# Sesquiterpenoid and triterpenoid biosynthesis - Nitrosomonas sp. AL212
KEGG pathway nit00909
Organism: Nitrosomonas sp. AL212 (Prokaryotes > Bacteria > Betaproteobacteria > Nitrosomonas)
Genes are placed on KEGG's reference pathway by orthology. The organism may not use every step.
Class: Metabolism > Metabolism of terpenoids and polyketides

Sesquiterpenoids (C15 terpenoids) are a group of terpenoids consisting of three isoprene units. They are derive from farnesyl diphosphate (FPP) and can be cyclized to produce various skeletal structures. Sesquiterpenoid biosynthesis begins with the loss of diphosphate from FPP under the action of sesquiterpene synthesis enzymes, generating an allylic cation that is highly susceptible to intramolecular attacks. Cyclization of the farnesyl cation may take place onto either of the remaining double bonds with the result that 6-, 10-, or 11-membered rings may be formed. Many sesquiterpenoids have been isolated from plants, fungi, marine organisms, and Streptomyces species. This map shows a few examples of acyclic and cyclic sesquiterpenoids.

## Reactions
- Squalene <=> Diploptene (R07322, EC 5.4.99.17). Catalysed by squalene-hopene/tetraprenyl-beta-curcumene cyclase: NAL212_0906.
- Squalene => Diplopterol. Squalene + H2O <=> Diplopterol (R07323, EC 4.2.1.129). Catalysed by squalene-hopene/tetraprenyl-beta-curcumene cyclase: NAL212_0906.
